Glycerol degradation via glycerol kinase pathway in Roseovarius mucosus

Class: Polyol metabolism. Proteins placed by automatic annotation (unreviewed entries).

Sub-pathway: sn-glycerol 3-phosphate from glycerol
Step 1 of 1: glycerol kinase (EC 2.7.1.30). Genes: glpK (ROSMUCSMR3_02715, A0A1V0RQY2)
  glycerol + ATP = sn-glycerol 3-phosphate + ADP + H(+) [RHEA:21644]
